TMEM121B
Organism: Homo sapiens
Evidence: text mining, prediction, high-throughput screens or automatic expansion of pathway diagrams; not curated as such by hand
Identifier: Q9BXQ6
Protein name: Transmembrane protein 121B

Text-mined or predicted regulation:
- Transcription factors without a cited paper, each regulates transcription of TMEM121B: CTCF, EGR1, ESR1, ETS1, TFAP2C [PAZAR, DoRothEA confidence D]; EP300, JUN [ENCODE-distal]; JUND, REST [ENCODE-proximal]; MBD2 [ReMap, DoRothEA confidence D]

Intercellular roles and location: intracellular, transmembrane